Organism: Agathobaculum NTUH-O15-33, genome GCF_033193315.1 (Clostridia); 1 of 3 orthologous groups of one pathway present.

- LplA, Lipoate-protein ligase A (COG0095; EC 6.3.1.20): RWV98_RS10350 (WP_317860571.1, 330 aa)
  L-lysyl-[lipoyl-carrier protein] + (R)-lipoate + ATP = N(6)-[(R)-lipoyl]-L-lysyl-[lipoyl-carrier protein] + AMP + diphosphate + H(+)
Not found in this genome: LipA (COG0320), LipB (COG0321)

Pathway or system: Lipoate biosynthesis.
